Organism: Salinispira pacifica. Proteins placed by automatic annotation (unreviewed entries).

Sub-pathway: N(1)-(5-phospho-D-ribosyl)glycinamide from 5-phospho-alpha-D-ribose 1-diphosphate
Step 1 of 2: amidophosphoribosyltransferase (EC 2.4.2.14). Genes: purF (L21SP2_1363, V5WG00)
  5-phospho-beta-D-ribosylamine + L-glutamate + diphosphate = 5-phospho-alpha-D-ribose 1-diphosphate + L-glutamine + H2O [RHEA:14905]
Step 2 of 2: phosphoribosylamine--glycine ligase (EC 6.3.4.13). Genes: purD (L21SP2_1360, V5WGS1)
  5-phospho-beta-D-ribosylamine + glycine + ATP = N(1)-(5-phospho-beta-D-ribosyl)glycinamide + ADP + phosphate + H(+) [RHEA:17453]

Sub-pathway: N(2)-formyl-N(1)-(5-phospho-D-ribosyl)glycinamide from N(1)-(5-phospho-D-ribosyl)glycinamide (10-formyl THF route)
Step 1 of 1: phosphoribosylglycinamide formyltransferase 1 (EC 2.1.2.2). Genes: purN (L21SP2_1361, V5WGK8)
  N(1)-(5-phospho-beta-D-ribosyl)glycinamide + (6R)-10-formyltetrahydrofolate = N(2)-formyl-N(1)-(5-phospho-beta-D-ribosyl)glycinamide + (6S)-5,6,7,8-tetrahydrofolate + H(+) [RHEA:15053]

Sub-pathway: 5-amino-1-(5-phospho-D-ribosyl)imidazole from N(2)-formyl-N(1)-(5-phospho-D-ribosyl)glycinamide
Step 1 of 2: phosphoribosylformylglycinamidine synthase (EC 6.3.5.3). Genes: purL (L21SP2_0016, V5WCF5)
  N(2)-formyl-N(1)-(5-phospho-beta-D-ribosyl)glycinamide + L-glutamine + ATP + H2O = 2-formamido-N(1)-(5-O-phospho-beta-D-ribosyl)acetamidine + L-glutamate + ADP + phosphate + H(+) [RHEA:17129]
Step 2 of 2: phosphoribosylformylglycinamidine cyclo-ligase (EC 6.3.3.1). Genes: purM (L21SP2_1362, V5WHW5)
  2-formamido-N(1)-(5-O-phospho-beta-D-ribosyl)acetamidine + ATP = 5-amino-1-(5-phospho-beta-D-ribosyl)imidazole + ADP + phosphate + H(+) [RHEA:23032]

Sub-pathway: 5-amino-1-(5-phospho-D-ribosyl)imidazole-4-carboxylate from 5-amino-1-(5-phospho-D-ribosyl)imidazole (N5-CAIR route)
Step 1 of 2: 5-(carboxyamino)imidazole ribonucleotide synthase (EC 6.3.4.18). Genes: purK (L21SP2_2979, V5WL01)
  5-amino-1-(5-phospho-beta-D-ribosyl)imidazole + hydrogencarbonate + ATP = 5-carboxyamino-1-(5-phospho-D-ribosyl)imidazole + ADP + phosphate + 2 H(+) [RHEA:19317]
Step 2 of 2: 5-(carboxyamino)imidazole ribonucleotide mutase (EC 5.4.99.18). Genes: purE (L21SP2_2978, V5WL82)
  5-carboxyamino-1-(5-phospho-D-ribosyl)imidazole + H(+) = 5-amino-1-(5-phospho-D-ribosyl)imidazole-4-carboxylate [RHEA:13193]

Sub-pathway: 5-amino-1-(5-phospho-D-ribosyl)imidazole-4-carboxamide from 5-amino-1-(5-phospho-D-ribosyl)imidazole-4-carboxylate
Step 1 of 2: phosphoribosylaminoimidazolesuccinocarboxamide synthase (EC 6.3.2.6). Genes: purC (L21SP2_2844, V5WK50)
  5-amino-1-(5-phospho-D-ribosyl)imidazole-4-carboxylate + L-aspartate + ATP = (2S)-2-[5-amino-1-(5-phospho-beta-D-ribosyl)imidazole-4-carboxamido]succinate + ADP + phosphate + 2 H(+) [RHEA:22628]

Sub-pathway: formate from 10-formyl-5,6,7,8-tetrahydrofolate
Step 1 of 1: formyltetrahydrofolate deformylase (EC 3.5.1.10). Genes: purU (L21SP2_1681, V5WHR0)
  (6R)-10-formyltetrahydrofolate + H2O = (6S)-5,6,7,8-tetrahydrofolate + formate + H(+) [RHEA:19833]

Pathway: IMP biosynthesis via de novo pathway (purine metabolism) in Salinispira pacifica.
